Protoporphyrin-IX biosynthesis in Erinaceus europaeus

Class: Porphyrin-containing compound metabolism. Proteins placed by automatic annotation (unreviewed entries).

Sub-pathway: coproporphyrinogen-III from 5-aminolevulinate
Step 1 of 4: porphobilinogen synthase (EC 4.2.1.24). Genes: ALAD (A0A1S2ZZ04)
  2 5-aminolevulinate = porphobilinogen + 2 H2O + H(+) [RHEA:24064]
Step 2 of 4: hydroxymethylbilane synthase (EC 2.5.1.61). Genes: HMBS (A0A1S2ZS22)
  4 porphobilinogen + H2O = hydroxymethylbilane + 4 NH4(+) [RHEA:13185]
Step 4 of 4: uroporphyrinogen decarboxylase (EC 4.1.1.37). Genes: UROD (A0A1S3A8J6)
  uroporphyrinogen III + 4 H(+) = coproporphyrinogen III + 4 CO2 [RHEA:19865]
  uroporphyrinogen I + 4 H(+) = coproporphyrinogen I + 4 CO2 [RHEA:31239]

Sub-pathway: protoporphyrin-IX from protoporphyrinogen-IX
Step 1 of 1: protoporphyrinogen oxidase (EC 1.3.3.4). Genes: PPOX (A0A1S3AM42)
  protoporphyrinogen IX + 3 O2 = protoporphyrin IX + 3 H2O2 [RHEA:25576]
